CTP biosynthesis via de novo pathway in Zingiber officinale

Class: Pyrimidine metabolism. Proteins placed by automatic annotation (unreviewed entries).

Sub-pathway: CTP from UDP
Step 2 of 2: CTP synthase (glutamine hydrolyzing) (EC 6.3.4.2). Genes: ZIOFF_074201 (A0A8J5BD50), ZIOFF_072338 (A0A8J5C326), ZIOFF_069594 (A0A8J5CBX6), ZIOFF_066913 (A0A8J5CCK8), ZIOFF_070096 (A0A8J5CE42), ZIOFF_068331 (A0A8J5CGV6), ZIOFF_067853 (A0A8J5CXK7), ZIOFF_056142 (A0A8J5FFZ1), ZIOFF_044822 (A0A8J5G1V9), ZIOFF_032961 (A0A8J5GHM2), ZIOFF_010741 (A0A8J5HQ34), ZIOFF_003258 (A0A8J5HY39), ZIOFF_060343 (A0A8J5KHP8), ZIOFF_040719 (A0A8J5L4T1), ZIOFF_007712 (A0A8J5LT61), ZIOFF_014669 (A0A8J5LVQ2)
  UTP + L-glutamine + ATP + H2O = CTP + L-glutamate + ADP + phosphate + 2 H(+) [RHEA:26426]

Not placed at a step:
Other members. Genes: ZIOFF_060096 (A0A8J5FA84), ZIOFF_055961 (A0A8J5FIC7), ZIOFF_039484 (A0A8J5GBQ5), ZIOFF_066417 (A0A8J5K987), ZIOFF_063444 (A0A8J5KGQ2), ZIOFF_043617 (A0A8J5KU30)
